L-arginine biosynthesis in endosymbiont of Tevnia jerichonana (vent Tica)

Class: Amino-acid biosynthesis. Proteins placed by automatic annotation (unreviewed entries).

Sub-pathway: N(2)-acetyl-L-ornithine from L-glutamate
Step 1 of 4: amino-acid N-acetyltransferase (EC 2.3.1.1). Genes: argA (TevJSym_bi00100, G2FJ04)
  L-glutamate + acetyl-CoA = N-acetyl-L-glutamate + CoA + H(+) [RHEA:24292]
Step 1 of 4: amino-acid N-acetyltransferase (EC 2.3.1.1); glutamate N-acetyltransferase (EC 2.3.1.35). Genes: argJ (TevJSym_aj00200, G2FES3)
  L-glutamate + acetyl-CoA = N-acetyl-L-glutamate + CoA + H(+) [RHEA:24292]
  N(2)-acetyl-L-ornithine + L-glutamate = N-acetyl-L-glutamate + L-ornithine [RHEA:15349]
Step 2 of 4: acetylglutamate kinase (EC 2.7.2.8). Genes: argB (TevJSym_am00080, G2FFG6)
  N-acetyl-L-glutamate + ATP = N-acetyl-L-glutamyl 5-phosphate + ADP [RHEA:14629]
Step 3 of 4: N-acetyl-gamma-glutamyl-phosphate reductase (EC 1.2.1.38). Genes: argC (TevJSym_as00070, G2FGU5)
  N-acetyl-L-glutamate 5-semialdehyde + phosphate + NADP(+) = N-acetyl-L-glutamyl 5-phosphate + NADPH + H(+) [RHEA:21588]
Step 4 of 4: acetylornithine transaminase (EC 2.6.1.11). Genes: argD (TevJSym_bp00160, G2FJI8)
  N(2)-acetyl-L-ornithine + 2-oxoglutarate = N-acetyl-L-glutamate 5-semialdehyde + L-glutamate [RHEA:18049]

Sub-pathway: carbamoyl phosphate from bicarbonate
Step 1 of 1: carbamoyl-phosphate synthase (glutamine-hydrolyzing) (EC 6.3.5.5). Genes: carA (TevJSym_ap00730, G2FGD1)
  hydrogencarbonate + L-glutamine + 2 ATP + H2O = carbamoyl phosphate + L-glutamate + 2 ADP + phosphate + 2 H(+) [RHEA:18633]
  L-glutamine + H2O = L-glutamate + NH4(+) [RHEA:15889]
Step 1 of 1: carbamoyl-phosphate synthase (glutamine-hydrolyzing) (EC 6.3.5.5); carbamoyl-phosphate synthase (ammonia) (EC 6.3.4.16). Genes: carB (TevJSym_ap00720, G2FGD0)
  hydrogencarbonate + L-glutamine + 2 ATP + H2O = carbamoyl phosphate + L-glutamate + 2 ADP + phosphate + 2 H(+) [RHEA:18633]
  hydrogencarbonate + NH4(+) + 2 ATP = carbamoyl phosphate + 2 ADP + phosphate + 2 H(+) [RHEA:18029]

Sub-pathway: L-arginine from L-ornithine and carbamoyl phosphate
Step 2 of 3: argininosuccinate synthase (EC 6.3.4.5). Genes: argG (TevJSym_am00650, G2FFL7)
  L-citrulline + L-aspartate + ATP = 2-(N(omega)-L-arginino)succinate + AMP + diphosphate + H(+) [RHEA:10932]
Step 3 of 3: argininosuccinate lyase (EC 4.3.2.1). Genes: argH (TevJSym_bb00360, G2FIC8)
  2-(N(omega)-L-arginino)succinate = fumarate + L-arginine [RHEA:24020]
